Inositol phosphate metabolism - Thermosulfuriphilus ammonigenes
KEGG pathway tav00562
Organism: Thermosulfuriphilus ammonigenes (Prokaryotes > Bacteria > Thermodesulfobacteriota > Thermosulfuriphilus)
Projected from a reference pathway through KEGG orthologs, so not all of it need apply to this organism.
Class: Metabolism > Carbohydrate metabolism

## Reactions
1D-myo-Inositol 3-phosphate => myo-Inositol. 1D-myo-Inositol 3-phosphate + H2O <=> myo-Inositol + Orthophosphate (R01187, EC 3.1.3.25). Catalysed by myo-inositol-1(or 4)-monophosphatase: G4V39_04220.
Inositol 1-phosphate => myo-Inositol. Inositol 1-phosphate + H2O <=> myo-Inositol + Orthophosphate (R01185, EC 3.1.3.25). Catalysed by myo-inositol-1(or 4)-monophosphatase: G4V39_04220.
Glycerone phosphate => D-Glyceraldehyde 3-phosphate. D-Glyceraldehyde 3-phosphate <=> Glycerone phosphate (R01015, EC 5.3.1.1). Catalysed by triosephosphate isomerase (TIM): G4V39_05405.
1D-myo-Inositol 3-phosphate => CDP-1L-myo-inositol. CTP + 1D-myo-Inositol 3-phosphate <=> Diphosphate + CDP-1L-myo-inositol (R09669, EC 2.7.7.74). Catalysed by 1L-myo-inositol 1-phosphate cytidylyltransferase / CDP-L-myo-inositol myo-inositolphosphotransferase: G4V39_06760.
CDP-1L-myo-inositol + 1D-myo-Inositol 3-phosphate => Bis(1L-myo-inositol)-3,1'-phosphate 1-phosphate. CDP-1L-myo-inositol + 1D-myo-Inositol 3-phosphate <=> CMP + Bis(1L-myo-inositol)-3,1'-phosphate 1-phosphate (R09670, EC 2.7.8.34). Catalysed by 1L-myo-inositol 1-phosphate cytidylyltransferase / CDP-L-myo-inositol myo-inositolphosphotransferase: G4V39_06760.
myo-Inositol 4-phosphate => myo-Inositol. myo-Inositol 4-phosphate + H2O <=> myo-Inositol + Orthophosphate (R01186, EC 3.1.3.25). Catalysed by myo-inositol-1(or 4)-monophosphatase: G4V39_04220.
D-Glucose 6-phosphate <=> 1D-myo-Inositol 3-phosphate (R07324, EC 5.5.1.4). Catalysed by myo-inositol-1-phosphate synthase: G4V39_04755.
